Organism: Streptosporangium sandarakinum. Proteins placed by automatic annotation (unreviewed entries).

Sub-pathway: L-threonine from L-aspartate
Step 1 of 5: aspartate kinase (EC 2.7.2.4). Genes: HDA43_003340 (A0A852V4G2)
  L-aspartate + ATP = 4-phospho-L-aspartate + ADP [RHEA:23776]
Step 3 of 5: homoserine dehydrogenase (EC 1.1.1.3). Genes: HDA43_001767 (A0A852UVM5)
  L-homoserine + NAD(+) = L-aspartate 4-semialdehyde + NADH + H(+) [RHEA:15757]
  L-homoserine + NADP(+) = L-aspartate 4-semialdehyde + NADPH + H(+) [RHEA:15761]
Step 4 of 5: homoserine kinase (EC 2.7.1.39). Genes: thrB (HDA43_001759, A0A852UUG3)
  L-homoserine + ATP = O-phospho-L-homoserine + ADP + H(+) [RHEA:13985]
Step 5 of 5: threonine synthase (EC 4.2.3.1). Genes: HDA43_001760 (A0A852V0E5)
  O-phospho-L-homoserine + H2O = L-threonine + phosphate [RHEA:10840]

Pathway: L-threonine biosynthesis (amino-acid biosynthesis) in Streptosporangium sandarakinum.
